# Sulfur metabolism - Desulfovibrio ferrophilus
KEGG pathway dfl00920
Organism: Desulfovibrio ferrophilus (Prokaryotes > Bacteria > Thermodesulfobacteriota > Desulfovibrio)
Projected from a reference pathway through KEGG orthologs, so not all of it need apply to this organism.
Class: Metabolism > Energy metabolism

[Dissimilatory sulfate reduction, sulfate => H2S (module M00596, complete in this genome)]
1) Sulfate <=> Adenylyl sulfate. ATP + Sulfate <=> Diphosphate + Adenylyl sulfate (R00529, EC 2.7.7.4). Catalysed by sulfate adenylyltransferase: DFE_1762, DFE_2054.
2) Adenylyl sulfate <=> Sulfite. AMP + Sulfite + FAD <=> Adenylyl sulfate + FADH2 (R08553, EC 1.8.99.2). Catalysed by adenylylsulfate reductase, subunit A: DFE_2056; adenylylsulfate reductase, subunit B: DFE_2055.
3) Sulfite <=> Protein-trisulfide. Protein-trisulfide + NAD+ + 3 H2O <=> Protein dithiol + Sulfite + NADH + H+ (R00861, EC 1.8.1.22). Catalysed by dissimilatory sulfite reductase alpha subunit: DFE_3070; dissimilatory sulfite reductase beta subunit: DFE_3071.
4) Protein-trisulfide <=> Hydrogen sulfide. Hydrogen sulfide + Protein dithiol + 2 p-Benzoquinone <=> Protein-trisulfide + 2 Hydroquinone (R13227, EC 1.8.5.10). Catalysed by [DsrC]-trisulfide reductase subunit M: DFE_2310; [DsrC]-trisulfide reductase subunit K: DFE_2311; [DsrC]-trisulfide reductase subunit J: DFE_2312; [DsrC]-trisulfide reductase subunit O: DFE_2313; [DsrC]-trisulfide reductase subunit P: DFE_2314.

[Cysteine biosynthesis, serine => cysteine (module M00021, complete in this genome)]
1) L-Serine => O-Acetyl-L-serine. L-Serine + Acetyl-CoA <=> O-Acetyl-L-serine + CoA (R00586, EC 2.3.1.30). Catalysed by serine O-acetyltransferase: cysE (DFE_3231).
2) O-Acetyl-L-serine + Hydrogen sulfide => L-Cysteine. O-Acetyl-L-serine + Hydrogen sulfide <=> L-Cysteine + Acetate (R00897, EC 2.5.1.47). Catalysed by cysteine synthase: cysK (DFE_3230).

[Assimilatory sulfate reduction, sulfate => H2S (module M00176, partly present)]
1) Sulfate <=> Adenylyl sulfate. Reaction R00529 (DFE_1762, DFE_2054), as in step 1 of module M00596.
2) Adenylyl sulfate => 3'-Phosphoadenylyl sulfate. ATP + Adenylyl sulfate <=> ADP + 3'-Phosphoadenylyl sulfate (R00509, EC 2.7.1.25). Catalysed by adenylylsulfate kinase: DFE_1617, DFE_2286.
3) 3'-Phosphoadenylyl sulfate => Sulfite. Thioredoxin + 3'-Phosphoadenylyl sulfate <=> Thioredoxin disulfide + Sulfite + Adenosine 3',5'-bisphosphate (R02021, EC 1.8.4.8). Catalysed by phosphoadenosine phosphosulfate reductase: DFE_0543.
4) Sulfite <=> Hydrogen sulfide. Reaction R00858 or R00859. No gene is listed for this step.

[Further reactions]
* 3'-Phosphoadenylyl sulfate => Adenylyl sulfate. 3'-Phosphoadenylyl sulfate + H2O <=> Adenylyl sulfate + Orthophosphate (R00508, EC 3.1.3.7). Catalysed by bifunctional oligoribonuclease and PAP phosphatase NrnA: DFE_1195.
* Thiosulfate <=> Hydrogen sulfide + Sulfite. Thiosulfate + Menaquinol <=> Sulfite + Hydrogen sulfide + Menaquinone (R10149, EC 1.8.5.5). Catalysed by thiosulfate reductase / polysulfide reductase chain A: DFE_0136.
* Trithionate + HO- + NAD+ + 2 H2O <=> 3 HSO3- + NADH + H+ (R00295, EC 1.8.1.22). Catalysed by dissimilatory sulfite reductase alpha subunit: DFE_3070; dissimilatory sulfite reductase beta subunit: DFE_3071.

[Modules complete in this genome]
* Cysteine biosynthesis, serine => cysteine (M00021)
* Dissimilatory sulfate reduction, sulfate => H2S (M00596)
